PpGpp biosynthesis in Pseudoalteromonas porphyrae

Class: Purine metabolism. Proteins placed by automatic annotation (unreviewed entries).

Sub-pathway: ppGpp from GDP
Step 1 of 1: guanosine-3',5'-bis(diphosphate) 3'-diphosphatase (EC 3.1.7.2). Genes: ADS77_19845 (A0A0N1EAH9)
  guanosine 3',5'-bis(diphosphate) + H2O = GDP + diphosphate + H(+) [RHEA:14253]

Sub-pathway: ppGpp from GTP
Step 2 of 2: guanosine-5'-triphosphate,3'-diphosphate diphosphatase (EC 3.6.1.40). Genes: gppA (ADS77_10820, A0A0N1MST2)
  guanosine 3'-diphosphate 5'-triphosphate + H2O = guanosine 3',5'-bis(diphosphate) + phosphate + H(+) [RHEA:13073]
